Adenosylcobalamin biosynthesis in Sphingomonas aerolata

Class: Cofactor biosynthesis. Proteins placed by automatic annotation (unreviewed entries).

Sub-pathway: cob(II)yrinate a,c-diamide from sirohydrochlorin (anaerobic route)
Step 10 of 10: cobyrinate a,c-diamide synthase (glutamine-hydrolyzing) (EC 6.3.5.11). Genes: cbiA (C8J24_0206, A0A2T4YSP6)
  cob(II)yrinate + 2 L-glutamine + 2 ATP + 2 H2O = cob(II)yrinate a,c diamide + 2 L-glutamate + 2 ADP + 2 phosphate + 2 H(+) [RHEA:26289]

Sub-pathway: adenosylcobalamin from cob(II)yrinate a,c-diamide
Step 2 of 7: corrinoid adenosyltransferase (EC 2.5.1.17). Genes: C8J24_1487 (A0A2T4YWB0)
  2 cob(II)yrinate a,c diamide + reduced [electron-transfer flavoprotein] + 2 ATP = 2 adenosylcob(III)yrinate a,c-diamide + 2 triphosphate + oxidized [electron-transfer flavoprotein] + 3 H(+) [RHEA:11528]
  2 cob(II)alamin + reduced [electron-transfer flavoprotein] + 2 ATP = 2 adenosylcob(III)alamin + 2 triphosphate + oxidized [electron-transfer flavoprotein] + 3 H(+) [RHEA:28671]
Step 2 of 7: corrinoid adenosyltransferase (EC 2.5.1.17). Genes: C8J24_2772 (A0A2T4YMC9)
  2 cob(II)alamin + reduced [electron-transfer flavoprotein] + 2 ATP = 2 adenosylcob(III)alamin + 2 triphosphate + oxidized [electron-transfer flavoprotein] + 3 H(+) [RHEA:28671]
  2 cob(II)yrinate a,c diamide + reduced [electron-transfer flavoprotein] + 2 ATP = 2 adenosylcob(III)yrinate a,c-diamide + 2 triphosphate + oxidized [electron-transfer flavoprotein] + 3 H(+) [RHEA:11528]
Step 5 of 7: adenosylcobinamide-phosphate guanylyltransferase (EC 2.7.7.62); adenosylcobinamide kinase (EC 2.7.1.156). Genes: C8J24_2783 (A0A2T4YMD5)
  adenosylcob(III)inamide phosphate + GTP + H(+) = adenosylcob(III)inamide-GDP + diphosphate [RHEA:22712]
  adenosylcob(III)inamide + ATP = adenosylcob(III)inamide phosphate + ADP + H(+) [RHEA:15769]
  adenosylcob(III)inamide + GTP = adenosylcob(III)inamide phosphate + GDP + H(+) [RHEA:15765]
Step 7 of 7: adenosylcobinamide-GDP ribazoletransferase (EC 2.7.8.26). Genes: cobS (C8J24_2779, A0A2T4YME0)
  alpha-ribazole + adenosylcob(III)inamide-GDP = adenosylcob(III)alamin + GMP + H(+) [RHEA:16049]
  alpha-ribazole 5'-phosphate + adenosylcob(III)inamide-GDP = adenosylcob(III)alamin 5'-phosphate + GMP + H(+) [RHEA:23560]

Not placed at a step:
Other members. Genes: cobD (C8J24_2781, A0A2T4YMD4), cobQ (C8J24_2780, A0A2T4YMD9), C8J24_0211 (A0A2T4YSP4), C8J24_0213 (A0A2T4YSQ0), C8J24_0209 (A0A2T4YSQ4), C8J24_0212 (A0A2T4YSQ6), C8J24_0210 (A0A2T4YSR9), C8J24_0207 (A0A2T4YSU3)
